16S rRNA modification in Avibacterium paragallinarum FARPER-174

Genome GCF_003864155.1 (Gammaproteobacteria); 12 of 16 orthologous groups present.

- RsmA, 16S rRNA A1518 and A1519 N6-dimethyltransferase RsmA/KsgA/DIM1 (COG0030; EC 2.1.1.182): EIA51_RS08630 (WP_035686988.1, 286 aa)
  adenosine(1518)/adenosine(1519) in 16S rRNA + 4 S-adenosyl-L-methionine = N(6)-dimethyladenosine(1518)/N(6)-dimethyladenosine(1519) in 16S rRNA + 4 S-adenosyl-L-homocysteine + 4 H(+)
- RsmB, 16S rRNA C967 or C1407 C5-methylase, RsmB/RsmF family (COG0144; EC 2.1.1.176): EIA51_RS10305 (WP_035686098.1, 461 aa)
  cytidine(967) in 16S rRNA + S-adenosyl-L-methionine = 5-methylcytidine(967) in 16S rRNA + S-adenosyl-L-homocysteine + H(+)
- RsmC, 16S rRNA G1207 or 23S rRNA G1835 methylase RsmC/RlmG (COG2813; EC 2.1.1.172;EC 2.1.1.174): EIA51_RS08515 (WP_035686948.1, 330 aa)
  guanosine(1207) in 16S rRNA + S-adenosyl-L-methionine = N(2)-methylguanosine(1207) in 16S rRNA + S-adenosyl-L-homocysteine + H(+); guanosine(1835) in 23S rRNA + S-adenosyl-L-methionine = N(2)-methylguanosine(1835) in 23S rRNA + S-adenosyl-L-homocysteine + H(+)
- RsmD, 16S rRNA G966 N2-methylase RsmD (COG0742; EC 2.1.1.171): EIA51_RS01865 (WP_046097259.1, 202 aa)
  guanosine(966) in 16S rRNA + S-adenosyl-L-methionine = N(2)-methylguanosine(966) in 16S rRNA + S-adenosyl-L-homocysteine + H(+)
- RsmE, 16S rRNA U1498 N3-methylase RsmE (COG1385; EC 2.1.1.193): EIA51_RS00130 (WP_026138470.1, 244 aa)
  uridine(1498) in 16S rRNA + S-adenosyl-L-methionine = N(3)-methyluridine(1498) in 16S rRNA + S-adenosyl-L-homocysteine + H(+)
- RsmG, 16S rRNA G527 N7-methylase RsmG (COG0357; EC 2.1.1.170): EIA51_RS00475 (WP_035688882.1, 211 aa)
  guanosine(527) in 16S rRNA + S-adenosyl-L-methionine = N(7)-methylguanosine(527) in 16S rRNA + S-adenosyl-L-homocysteine
- RmsH, 16S rRNA C1402 N4-methylase RsmH (COG0275; EC 2.1.1.199): EIA51_RS03410 (WP_035687663.1, 321 aa)
  cytidine(1402) in 16S rRNA + S-adenosyl-L-methionine = N(4)-methylcytidine(1402) in 16S rRNA + S-adenosyl-L-homocysteine + H(+)
- RsmI, 16S rRNA C1402 (ribose-2'-O) methylase RsmI (COG0313; EC 2.1.1.198): EIA51_RS05175 (WP_017806248.1, 280 aa)
  cytidine(1402) in 16S rRNA + S-adenosyl-L-methionine = 2'-O-methylcytidine(1402) in 16S rRNA + S-adenosyl-L-homocysteine + H(+)
- RimM, 16S rRNA maturation factor RimM (COG0806): EIA51_RS10450 (WP_035686161.1, 175 aa)
- RsuA, 16S rRNA U516 or 23S rRNA U2605 pseudouridylate synthase RsuA (COG1187; EC 5.4.99.19): EIA51_RS05185 (WP_017806250.1, 331 aa), EIA51_RS10420 (WP_035686150.1, 231 aa), EIA51_RS11045 (WP_035686402.1, 223 aa)
  uridine(516) in 16S rRNA = pseudouridine(516) in 16S rRNA
- YbeY, 16S rRNA maturation RNase YbeY (COG0319): EIA51_RS03395 (WP_035687596.1, 155 aa)
- RlmE, 16S rRNA U1369 methylase RlmE/FtsJ (COG0293): EIA51_RS05320 (WP_035684982.1, 209 aa)
Not found in this genome: IMP4 (COG2136), Nop10 (COG2260), Tsr3 (COG2042), GAR1 (COG3277)
